(S)-3-hydroxy-3-methylglutaryl-CoA degradation in Pandoraea oxalativorans

Class: Metabolic intermediate metabolism. Proteins placed by automatic annotation (unreviewed entries).

Sub-pathway: acetoacetate from (S)-3-hydroxy-3-methylglutaryl-CoA
Step 1 of 1: hydroxymethylglutaryl-CoA lyase (EC 4.1.3.4). Genes: MB84_06535 (A0A0E3U5I1)
  (3S)-3-hydroxy-3-methylglutaryl-CoA = acetoacetate + acetyl-CoA [RHEA:24404]
